CTP biosynthesis via de novo pathway in Salinicoccus cyprini

Class: Pyrimidine metabolism. Proteins placed by automatic annotation (unreviewed entries).

Sub-pathway: UDP from UMP (UMPK route)
Step 1 of 1: UMP kinase (EC 2.7.4.22). Genes: pyrH (FO441_02640, A0A558AY57)
  UMP + ATP = UDP + ADP [RHEA:24400]

Sub-pathway: CTP from UDP
Step 2 of 2: CTP synthase (glutamine hydrolyzing) (EC 6.3.4.2). Genes: pyrG (FO441_09430, A0A558ASM3)
  UTP + L-glutamine + ATP + H2O = CTP + L-glutamate + ADP + phosphate + 2 H(+) [RHEA:26426]
  L-glutamine + H2O = L-glutamate + NH4(+) [RHEA:15889]
  UTP + NH4(+) + ATP = CTP + ADP + phosphate + 2 H(+) [RHEA:16597]
